Organism: Pandoraea faecigallinarum. Proteins placed by automatic annotation (unreviewed entries).

Sub-pathway: CoA from (R)-pantothenate
Step 1 of 5: pantothenate kinase (EC 2.7.1.33). Genes: coaX (AB870_25745, A0A173GZL3)
  (R)-pantothenate + ATP = (R)-4'-phosphopantothenate + ADP + H(+) [RHEA:16373]
Step 3 of 5: phosphopantothenoylcysteine decarboxylase (EC 4.1.1.36); phosphopantothenate--cysteine ligase (CTP) (EC 6.3.2.5). Genes: coaBC (AB870_06285, A0A0H3WT88)
  N-[(R)-4-phosphopantothenoyl]-L-cysteine + H(+) = (R)-4'-phosphopantetheine + CO2 [RHEA:16793]
  (R)-4'-phosphopantothenate + L-cysteine + CTP = N-[(R)-4-phosphopantothenoyl]-L-cysteine + CMP + diphosphate + H(+) [RHEA:19397]
Step 4 of 5: pantetheine-phosphate adenylyltransferase (EC 2.7.7.3). Genes: coaD (AB870_14060, A0A0H3WTB3)
  (R)-4'-phosphopantetheine + ATP + H(+) = 3'-dephospho-CoA + diphosphate [RHEA:19801]
Step 5 of 5: dephospho-CoA kinase (EC 2.7.1.24). Genes: coaE (AB870_08485, A0A0H3WQN8)
  3'-dephospho-CoA + ATP = ADP + CoA + H(+) [RHEA:18245]

Pathway: coenzyme A biosynthesis (cofactor biosynthesis) in Pandoraea faecigallinarum.
